# Steroid degradation - Staphylococcus kloosii
KEGG pathway skl00984
Organism: Staphylococcus kloosii (Prokaryotes > Bacteria > Bacilli > Staphylococcus)
Genes are placed on KEGG's reference pathway by orthology. The organism may not use every step.
Class: Metabolism > Xenobiotics biodegradation and metabolism

## Reactions
- 3-[(3aS,4S,5R,7aS)-5-Hydroxy-7a-methyl-1-oxooctahydro-1H-inden-4-yl]-3-oxopropanoyl-CoA => Acetyl-CoA + (3aS,4S,5R,7aS)-5-Hydroxy-7a-methyl-1-oxooctahydro-1H-indene-4-carboxyl-CoA. 3-[(3aS,4S,5R,7aS)-5-Hydroxy-7a-methyl-1-oxooctahydro-1H-inden-4-yl]-3-oxopropanoyl-CoA + CoA <=> (3aS,4S,5R,7aS)-5-Hydroxy-7a-methyl-1-oxooctahydro-1H-indene-4-carboxyl-CoA + Acetyl-CoA (R13479, EC 2.3.1.16). Catalysed by acetyl-CoA acyltransferase: C7J89_02675.
- 9-Carboxy-6-methyl-3,7-dioxononanoyl-CoA => Acetyl-CoA + 7-Carboxy-4-methyl-5-oxoheptanoyl-CoA. 9-Carboxy-6-methyl-3,7-dioxononanoyl-CoA + CoA <=> 7-Carboxy-4-methyl-5-oxoheptanoyl-CoA + Acetyl-CoA (R13483, EC 2.3.1.16). Catalysed by acetyl-CoA acyltransferase: C7J89_02675.
- 3,24-Dioxocholest-4-en-26-oyl-CoA => Propanoyl-CoA + 3-Oxochol-4-en-24-oyl-CoA. 3,24-Dioxocholest-4-en-26-oyl-CoA + CoA <=> 3-Oxochol-4-en-24-oyl-CoA + Propanoyl-CoA (R13467, EC 2.3.1.16). Catalysed by acetyl-CoA acyltransferase: C7J89_02675.
- 3,22-Dioxochol-4-en-24-oyl-CoA => Acetyl-CoA + 3-Oxopregnene-20-carboxyl-CoA. 3,22-Dioxochol-4-en-24-oyl-CoA + CoA <=> 3-Oxopregnene-20-carboxyl-CoA + Acetyl-CoA (R13471, EC 2.3.1.16). Catalysed by acetyl-CoA acyltransferase: C7J89_02675.
